Organism: Aquilegia oxysepala
Source: MapMan bin assignment (PLAZA 5.0)

Genes assigned to this bin (2):
- Aqoxy1G00238
- Aqoxy6G01009

MapMan bin: Lipid metabolism > glycerolipid biosynthesis > phosphatidate > endoplasmic reticulum phosphatidate biosynthesis > lysophosphatidate acyltransferase (LPAT)
Identifier: 5.2.1.2.4
Parent bin: Lipid metabolism > glycerolipid biosynthesis > phosphatidate > endoplasmic reticulum phosphatidate biosynthesis
